GDP-alpha-D-mannose biosynthesis in Nannochloropsis salina CCMP1776

Class: Nucleotide-sugar biosynthesis. Proteins placed by automatic annotation (unreviewed entries).

Sub-pathway: alpha-D-mannose 1-phosphate from D-fructose 6-phosphate
Step 1 of 2: mannose-6-phosphate isomerase (EC 5.3.1.8). Genes: NSK_001138 (A0A4D9D7V0)
  D-mannose 6-phosphate = D-fructose 6-phosphate [RHEA:12356]
Step 2 of 2: phosphomannomutase (EC 5.4.2.8). Genes: NSK_001213 (A0A4D9D978)
  alpha-D-mannose 1-phosphate = D-mannose 6-phosphate [RHEA:11140]
